One subsystem of 2686091.3 (emmamglass/ProbioticsAndWomensHealth), a genome-scale metabolic model of Virgibacillus ihumii: 11 reactions and 13 genes.
The model file names no subsystems; reactions are grouped by the subsystem or pathway that their identifiers have in BiGG, VMH, KEGG or MetaCyc, so a group may be only a fragment of its pathway.
Gene identifiers with a prefix, such as lao:AOX59_08275, appear to be sequence matches in KEGG and can belong to other species.

- p-Cumate + NADH + O2 + H+ => cis-2,3-Dihydroxy-2,3-dihydro-p-cumate + NAD in the cytosol. rxn03561 (EC 1.13.11.-, 1.14.12.-, 1.14.12.25), encoded by lao:AOX59_08275 or lao:AOX59_08280.
- 4-Methylcatechol + O2 => 2-Hydroxy-5-methyl-cis,cis-muconic semialdehyde + H+ in the cytosol. 4-Methylcatechol:oxygen 2,3-oxidoreductase(decyclizing) (EC 1.13.11.2), encoded by lao:AOX59_08265 or lao:AOX59_12310 or vil:CFK37_10895 or lao:AOX59_17265.
- H2O + NAD + 2-Hydroxy-5-methyl-cis,cis-muconic semialdehyde <=> 2-Hydroxy-5-methyl-cis,cis-muconate + NADH + 2 H+ in the cytosol. 2-Hydroxy-5-Methyl-Cis,Cis-Muconic Semialdehyde:Nad+ 6-Oxidoreductase (EC 1.2.1.32), encoded by ocn:CUC15_03665 or bmyc:DJ92_4635.
- 2-Hydroxy-5-methyl-cis,cis-muconate <=> 2-Oxo-5-methyl-cis-muconate in the cytosol. 2-Hydroxy-5-Methyl-Cis,Cis-Muconate 2-Oxo-5-Methyl-Cis-Muconate Isomerase (EC 5.3.2.-), encoded by lao:AOX59_17260.
- 2-Oxo-5-methyl-cis-muconate + H+ => 2-Hydroxy-cis-hex-2,4-dienoate + CO2 in the cytosol. 2-Oxo-5-methyl-cis-muconate carboxy-lyase (EC 4.1.1.77), encoded by sale:EPH95_15045 or bfd:NCTC4823_00794.
- 3-Methylcatechol + O2 => 2-Hydroxy-6-oxo-hept-2,4-dienoate + H+ in the cytosol. 3-Methylcatechol:oxygen 2,3-oxidoreductase(decyclizing) (EC 1.13.11.2), encoded by lao:AOX59_08265 or lao:AOX59_12310 or vil:CFK37_10895 or lao:AOX59_17265.
- Toluate + NADPH + O2 + H+ => 4-Methylcyclohexa-3,5-diene-1,2-cis-diol-1-carboxylic acid + NADP in the cytosol. rxn03603 (EC 1.14.12.-), encoded by bcoh:BC6307_06760.
- o-Toluate + NADH + O2 + H+ => 1,2-Dihydroxy-6-methylcyclohexa-3,5-dienecarboxylate + NAD in the cytosol. rxn03728 (EC 1.14.12.-), encoded by bcoh:BC6307_06760.
- NADH + O2 + H+ + Toluate => 4-Methylcyclohexa-3,5-diene-1,2-cis-diol-1-carboxylic acid + NAD in the cytosol. benzoate 1,2-dioxygenase (EC 1.14.12.-), encoded by bcoh:BC6307_06760.
- m-toluate + NADH + O2 + H+ => 1,2-Dihydroxy-3-methylcyclohexa-3,5-dienecarboxylate + NAD in the cytosol. benzoate 1,2-dioxygenase (EC 1.14.12.-), encoded by bcoh:BC6307_06760.
- Propanal + NAD + CoA <=> NADH + H+ + Propionyl-CoA in the cytosol. Propanal:Nad+ Oxidoreductase (Coa-Acylating) (EC 1.2.1.-, 1.2.1.87), encoded by pll:I858_008615.

Subsystem: Xylene degradation